Protein translocation > mitochondrion > inner mitochondrion membrane TIM translocation system
Zea mays, MapMan bin assignment (PLAZA 5.0)

Identifier: 23.2.3
Parent bin: Protein translocation > mitochondrion
Child terms with annotated genes: Protein translocation > mitochondrion > inner mitochondrion membrane TIM translocation system > component Pam16 (2); Protein translocation > mitochondrion > inner mitochondrion membrane TIM translocation system > component Pam18 (3); Protein translocation > mitochondrion > inner mitochondrion membrane TIM translocation system > component Tim44 (1); Protein translocation > mitochondrion > inner mitochondrion membrane TIM translocation system > component Tim17 (2); Protein translocation > mitochondrion > inner mitochondrion membrane TIM translocation system > component Tim23 (3); Protein translocation > mitochondrion > inner mitochondrion membrane TIM translocation system > component Tim21 (1); Protein translocation > mitochondrion > inner mitochondrion membrane TIM translocation system > phosphatase component Tim50 (3); Protein translocation > mitochondrion > inner mitochondrion membrane TIM translocation system > component B14-7 (2)

Protein translocation > mitochondrion > inner mitochondrion membrane TIM translocation system > component Pam16 (2):
- LOC100280402 (uncharacterized LOC100280402)
- LOC100286228 (mitochondrial import inner membrane translocase subunit TIM16)

Protein translocation > mitochondrion > inner mitochondrion membrane TIM translocation system > component Pam18 (3):
LOC100280573, LOC100282065, LOC100280541

Protein translocation > mitochondrion > inner mitochondrion membrane TIM translocation system > component Tim44 (1):
LOC100193036

Protein translocation > mitochondrion > inner mitochondrion membrane TIM translocation system > component Tim17 (2):
LOC100279752, LOC100284026

Protein translocation > mitochondrion > inner mitochondrion membrane TIM translocation system > component Tim23 (3):
- LOC103630760 (mitochondrial import inner membrane translocase subunit TIM23-2)
- LOC100282051 (mitochondrial import inner membrane translocase subunit TIM23-1)
- LOC100283668 (mitochondrial import inner membrane translocase subunit tim23)

Protein translocation > mitochondrion > inner mitochondrion membrane TIM translocation system > component Tim21 (1):
LOC100193378

Protein translocation > mitochondrion > inner mitochondrion membrane TIM translocation system > phosphatase component Tim50 (3):
- LOC100192475 (import inner membrane translocase subunit TIM50)
- LOC100274327 (uncharacterized LOC100274327)
- Zm00001eb303860

Protein translocation > mitochondrion > inner mitochondrion membrane TIM translocation system > component B14-7 (2):
LOC100280772 OEP163_0
